Protein glycosylation in Pipa carvalhoi

Class: Protein modification. Proteins placed by automatic annotation (unreviewed entries).

Other members. Genes: G5DY42, G5DY77, G5E161
